Folate biosynthesis in Actinobaculum 313

Genome GCF_003073475.1 (Actinomycetota); 7 of 9 orthologous groups present.

- FolE, GTP cyclohydrolase I (COG0302; EC 3.5.4.16): DDD63_RS09845 (WP_108716219.1, 197 aa)
- NIF3, GTP cyclohydrolase II (COG0327; EC 3.5.4.16): DDD63_RS07090 (WP_108715786.1, 271 aa)
- FolB, Dihydroneopterin aldolase (COG1539; EC 4.1.2.25): DDD63_RS09835 (WP_108716217.1, 349 aa)
- FolK, 7,8-dihydro-6-hydroxymethylpterin-pyrophosphokinase (COG0801; EC 2.7.6.3): DDD63_RS09835 (WP_108716217.1, 349 aa)
- FolP, Dihydropteroate synthase (COG0294; EC 2.5.1.15): DDD63_RS09840 (WP_240611253.1, 283 aa)
- FolC, Folylpolyglutamate synthase/Dihydrofolate synthase (COG0285; EC 6.3.2.12;EC 6.3.2.17): DDD63_RS08185 (WP_240611226.1, 466 aa)
- FolA, Dihydrofolate reductase (COG0262; EC 1.5.1.3): DDD63_RS08865 (WP_108716061.1, 185 aa)
Not found in this genome: FolE2 (COG1469), PhoA (COG1785)
